Organism: Erigeron canadensis
Source: MapMan bin assignment (PLAZA 5.0)

Metallothionein (5):
ECA236G3652, ECA236G5071, ECA240G1164, ECA247G1660, ECA248G0136

MapMan bin: External stimuli response > toxic compounds > heavy metal
Identifier: 26.7.1
Parent bin: External stimuli response > toxic compounds
Child terms with annotated genes: External stimuli response > toxic compounds > heavy metal > metallothionein (5)
